Coenzyme A biosynthesis in Adlercreutzia rubneri

Class: Cofactor biosynthesis. Proteins placed by automatic annotation (unreviewed entries).

Sub-pathway: CoA from (R)-pantothenate
Step 1 of 5: pantothenate kinase (EC 2.7.1.33). Genes: coaX (GO707_00695, A0A7K1T300), coaX (GO707_02975, A0A7K1T3M3)
  (R)-pantothenate + ATP = (R)-4'-phosphopantothenate + ADP + H(+) [RHEA:16373]
Step 3 of 5: phosphopantothenoylcysteine decarboxylase (EC 4.1.1.36); phosphopantothenate--cysteine ligase (CTP) (EC 6.3.2.5). Genes: coaBC (GO707_05045, A0A7K1T5A5)
  N-[(R)-4-phosphopantothenoyl]-L-cysteine + H(+) = (R)-4'-phosphopantetheine + CO2 [RHEA:16793]
  (R)-4'-phosphopantothenate + L-cysteine + CTP = N-[(R)-4-phosphopantothenoyl]-L-cysteine + CMP + diphosphate + H(+) [RHEA:19397]
Step 4 of 5: pantetheine-phosphate adenylyltransferase (EC 2.7.7.3). Genes: coaD (GO707_00400, A0A3E2ERM5)
  (R)-4'-phosphopantetheine + ATP + H(+) = 3'-dephospho-CoA + diphosphate [RHEA:19801]
Step 5 of 5: dephospho-CoA kinase (EC 2.7.1.24). Genes: coaE (GO707_08075, A0A7K1T6A7)
  3'-dephospho-CoA + ATP = ADP + CoA + H(+) [RHEA:18245]
